7,8-dihydroneopterin triphosphate biosynthesis in Heliophilum fasciatum

Class: Cofactor biosynthesis. Proteins placed by automatic annotation (unreviewed entries).

Sub-pathway: 7,8-dihydroneopterin triphosphate from GTP
Step 1 of 1: GTP cyclohydrolase I (EC 3.5.4.16). Genes: folE (EDD73_12431, A0A4R2RIT8)
  GTP + H2O = 7,8-dihydroneopterin 3'-triphosphate + formate + H(+) [RHEA:17473]
